# Oxidative phosphorylation - Permianibacter aggregans
KEGG pathway pagr00190
Organism: Permianibacter aggregans (Prokaryotes > Bacteria > other Gammaproteobacteria > Permianibacter)
Genes are placed on KEGG's reference pathway by orthology. The organism may not use every step.
Class: Metabolism > Energy metabolism

## Reactions
- Succinate + Quinone => Fumarate + Hydroquinone. Quinone + Succinate <=> Hydroquinone + Fumarate (R02164, EC 1.3.5.1). Catalysed by succinate dehydrogenase flavoprotein subunit: sdhA (E2H98_01620); succinate dehydrogenase iron-sulfur subunit: E2H98_01615; succinate dehydrogenase cytochrome b subunit: sdhC (E2H98_01630); succinate dehydrogenase membrane anchor subunit: sdhD (E2H98_01625).
- Ubiquinone + NADH + H+ => Ubiquinol + NAD+. Ubiquinone + NADH + H+ + 4 H+ <=> Ubiquinol + NAD+ + 4 H+ (R11945, EC 7.1.1.2). Catalysed by NADH-quinone oxidoreductase subunit A: E2H98_13235; NADH-quinone oxidoreductase subunit B: E2H98_13240; NADH-quinone oxidoreductase subunit C: E2H98_13245; NADH-quinone oxidoreductase subunit D: E2H98_13250; NADH-quinone oxidoreductase subunit E: nuoE (E2H98_13255); NADH-quinone oxidoreductase subunit F: nuoF (E2H98_13260); NADH-quinone oxidoreductase subunit G: E2H98_13265; NADH-quinone oxidoreductase subunit H: nuoH (E2H98_13270); NADH-quinone oxidoreductase subunit I: nuoI (E2H98_13275); NADH-quinone oxidoreductase subunit J: E2H98_13280; NADH-quinone oxidoreductase subunit K: nuoK (E2H98_13285); NADH-quinone oxidoreductase subunit L: nuoL (E2H98_13290); NADH-quinone oxidoreductase subunit M: E2H98_13295; NADH-quinone oxidoreductase subunit N: nuoN (E2H98_13300).

## Other genes on the map
- petA (E2H98_06175): ubiquinol-cytochrome c reductase iron-sulfur subunit [K00411; EC 7.1.1.8]
- E2H98_06170: cytochrome bc complex cytochrome b subunit [K00412]
- E2H98_06165: cytochrome c1 [K00413]
- E2H98_14405: protoheme IX farnesyltransferase [K02257; EC 2.5.1.141]
- E2H98_05060: cytochrome c oxidase subunit 3 [K02276; EC 7.1.1.9]
- ctaD (E2H98_05070): cytochrome c oxidase subunit I [K02274; EC 7.1.1.9]
- coxB (E2H98_05075): cytochrome c oxidase subunit II [K02275; EC 7.1.1.9]
- E2H98_05065: cytochrome c oxidase assembly protein [K02258]
- E2H98_14400: heme A synthase [K02259; EC 1.17.99.9]
- ccoN (E2H98_18935): cytochrome-c oxidase, cbb3-type subunit I [K00404; EC 7.1.1.9]
- ccoO (E2H98_18930): cytochrome-c oxidase, cbb3-type subunit II [K00405]
- E2H98_18925: cbb3-type cytochrome c oxidase subunit 3 [K00407]
- ccoP (E2H98_18920): cytochrome-c oxidase, cbb3-type subunit III [K00406]
- E2H98_06085: cytochrome ubiquinol oxidase subunit I [K00425; EC 7.1.1.7]
- E2H98_06080: cytochrome d ubiquinol oxidase subunit II [K00426; EC 7.1.1.7]
- E2H98_12455: c-type cytochrome [K08738]
- atpA (E2H98_09590): F0F1 ATP synthase subunit alpha [K02111; EC 7.1.2.2, 7.2.2.1]
- atpD (E2H98_09600): F0F1 ATP synthase subunit beta [K02112; EC 7.1.2.2, 7.2.2.1]
- atpG (E2H98_09595): F0F1 ATP synthase subunit gamma [K02115]
- E2H98_09585: F0F1 ATP synthase subunit delta [K02113]
- E2H98_09605: F0F1 ATP synthase subunit epsilon [K02114]
- atpB (E2H98_09570): F0F1 ATP synthase subunit A [K02108]
- E2H98_09580: F0F1 ATP synthase subunit B [K02109]
- atpE (E2H98_09575): F0F1 ATP synthase subunit C [K02110]
- E2H98_11445: inorganic diphosphatase [K01507; EC 3.6.1.1]
- ppk1 (E2H98_09715): polyphosphate kinase 1 [K00937; EC 2.7.4.1]

## Modules complete in this genome
- Cytochrome c oxidase, cbb3-type (M00156)
- NADH:quinone oxidoreductase, prokaryotes (M00144)
- Succinate dehydrogenase, prokaryotes (M00149)
- Cytochrome bc1 complex respiratory unit (M00151)
- Cytochrome c oxidase, prokaryotes (M00155)
- F-type ATPase, prokaryotes and chloroplasts (M00157)
